Nitrogen metabolism - Comamonas thiooxydans
KEGG pathway ctt00910
Organism: Comamonas thiooxydans (Prokaryotes > Bacteria > Betaproteobacteria > Comamonas)
The steps and any description are KEGG's general ones. This genome's genes are matched to them by orthology.
Class: Metabolism > Energy metabolism

The biological process of the nitrogen cycle is a complex interplay among different microorganisms catalyzing different reactions, where nitrogen is found in various oxidation states ranging from +5 in nitrate to -3 in ammonia. The core nitrogen cycle involves four reduction pathways and two oxidation pathways. Nitrogen fixation is the process of reducing atmospheric molecular nitrogen to ammonia, a biologically useful reduced form incorporated into amino acids and other vital compounds. The ability of fixing atmospheric nitrogen by the nitrogenase enzyme complex is present in restricted prokaryotes (diazotrophs). The other reduction pathways are assimilatory nitrate reduction and dissimilatory nitrate reduction both for conversion to ammonia, and denitrification. Denitrification is a respiration in which nitrate or nitrite is reduced as a terminal electron acceptor under low oxygen or anoxic conditions, producing gaseous nitrogen compounds (N2, NO and N2O) to the atmosphere. The two oxidation pathways are nitrification and anaerobic ammonium oxidation (anammox). Nitrification is the oxidation of ammonia (NH3) with oxygen into nitrite followed by the oxidation of nitrite into nitrate. The first step is performed by ammonia-oxidizing microorganisms (e.g., Nitrosomonas and Nitrosococcus) and the second step by nitrite-oxidizing microorganisms (e.g., Nitrobacter). Anammox is a biochemical process of oxidizing ammonium (NH4+) into dinitrogen gas (N2) using nitrite as an electron acceptor. It occurs in the anammoxosome, a membrane bound compartment inside the cytoplasm, of anammox bacteria (e.g., Planctomycetes).

Genes:
CtCNB1_0586: Twin-arginine translocation pathway signal [K15576]
CtCNB1_0587: nitrate ABC transporter, inner membrane subunit [K15577]
CtCNB1_0588: nitrate ABC transporter, ATPase subunits [K15578; EC 7.3.2.4]

Modules complete in this genome:
Assimilatory nitrate reduction, nitrate => ammonia (M00531)
